EMBL GEMs Brevibacillus laterosporus LMG 15441: Threonine and Lysine Metabolism
Organism: Brevibacillus laterosporus LMG 15441
13 reactions and 17 genes.
The model file names no subsystems; reactions are grouped by the subsystem or pathway that their identifiers have in BiGG, VMH, KEGG or MetaCyc, so a group may be only a fragment of its pathway.

- L-Aspartate + ATP <=> 4-Phospho-L-aspartate + ADP in the cytosol. Aspartate kinase (EC 2.7.2.4), encoded by WP_003334170.1 or WP_003334946.1 or WP_003336976.1.
- L-Aspartate 4-semialdehyde + Nicotinamide adenine dinucleotide phosphate + Phosphate <=> 4-Phospho-L-aspartate + H+ + Nicotinamide adenine dinucleotide phosphate - reduced in the cytosol. Aspartate-semialdehyde dehydrogenase (EC 1.2.1.11), encoded by WP_003336975.1.
- L-Homoserine + Nicotinamide adenine dinucleotide phosphate <=> L-Aspartate 4-semialdehyde + H+ + Nicotinamide adenine dinucleotide phosphate - reduced in the cytosol. Homoserine dehydrogenase (NADPH) (EC 1.1.1.3), encoded by WP_003346145.1.
- L-Aspartate 4-semialdehyde + Pyruvate => 2,3-Dihydrodipicolinate + H+ + 2 H2O in the cytosol. Dihydrodipicolinate synthase, encoded by WP_003336977.1.
- 2,3-Dihydrodipicolinate + H+ + Nicotinamide adenine dinucleotide phosphate - reduced => Nicotinamide adenine dinucleotide phosphate + 2,3,4,5-Tetrahydrodipicolinate in the cytosol. Dihydrodipicolinate reductase (NADPH) (EC 1.3.1.26), encoded by WP_003338589.1.
- H2O + Succinyl-CoA + 2,3,4,5-Tetrahydrodipicolinate => Coenzyme A + N-Succinyl-2-L-amino-6-oxoheptanedioate in the cytosol. Tetrahydrodipicolinate succinylase (EC 2.3.1.117), encoded by WP_022586206.1.
- 2-Oxoglutarate + N-Succinyl-LL-2,6-diaminoheptanedioate <=> L-Glutamate + N-Succinyl-2-L-amino-6-oxoheptanedioate in the cytosol. Succinyldiaminopimelate transaminase (EC 2.6.1.17), encoded by WP_003334343.1 or WP_003338806.1.
- ATP + L-Homoserine => ADP + H+ + O-Phospho-L-homoserine in the cytosol. Homoserine kinase (EC 2.7.1.39), encoded by WP_003338368.1.
- H2O + O-Phospho-L-homoserine => Phosphate + L-Threonine in the cytosol. Threonine synthase (EC 4.2.3.1), encoded by WP_003338369.1.
- H2O + N-Succinyl-LL-2,6-diaminoheptanedioate => LL-2,6-Diaminoheptanedioate + Succinate in the cytosol. Succinyl-diaminopimelate desuccinylase (EC 3.5.1.18), encoded by WP_003334748.1 or WP_003338158.1.
- LL-2,6-Diaminoheptanedioate <=> Meso-2,6-Diaminoheptanedioate in the cytosol. Diaminopimelate epimerase (EC 5.1.1.7), encoded by WP_003338666.1.
- Meso-2,6-Diaminoheptanedioate + H+ => CO2 + L-Lysine in the cytosol. Diaminopimelate decarboxylase (EC 4.1.1.20), encoded by WP_003344685.1.
- H+ + L-Lysine => 1,5-Diaminopentane + CO2 in the cytosol. Lysine decarboxylase (EC 4.1.1.18), encoded by WP_003333932.1.

Genes: WP_003336975.1, WP_003334170.1, WP_003334946.1, WP_003336976.1, WP_003344685.1, WP_003338666.1, WP_003338589.1, WP_003336977.1, WP_003346145.1, WP_003338368.1, WP_003333932.1, WP_003334748.1, WP_003338158.1, WP_003334343.1, WP_003338806.1, WP_022586206.1, WP_003338369.1